A KEGG organism pathway
Organism: Lactiplantibacillus plantarum JDM1 (Prokaryotes > Bacteria > Bacilli > Lactiplantibacillus)
Derived from the reference map by orthology, which does not show that the pathway is active here.

Reaction sequence 1 (genes listed for only part of it):
(1) L-Glutamate => 4-Aminobutanoate. L-Glutamate <=> 4-Aminobutanoate + CO2 (R00261, EC 4.1.1.15). Catalysed by glutamate decarboxylase: gadB (JDM1_2723).
(2) 4-Aminobutanoate <=> Succinate semialdehyde. Reaction R01648 or R10178. No gene is listed for this step.
(3) Succinate semialdehyde => Succinate. Succinate semialdehyde + NAD+ + H2O <=> Succinate + NADH + H+ (R00713, EC 1.2.1.16). Catalysed by succinate-semialdehyde dehydrogenase / glutarate-semialdehyde dehydrogenase: gabD (JDM1_2465). Alternatively: Succinate semialdehyde + NADP+ + H2O <=> Succinate + NADPH + H+ (R00714, EC 1.2.1.16, 1.2.1.79). Catalysed by succinate-semialdehyde dehydrogenase / glutarate-semialdehyde dehydrogenase: gabD.

Further reactions:
Acetoacetyl-CoA + Acetyl-CoA => (S)-3-Hydroxy-3-methylglutaryl-CoA. (S)-3-Hydroxy-3-methylglutaryl-CoA + CoA <=> Acetyl-CoA + H2O + Acetoacetyl-CoA (R01978, EC 2.3.3.10). Catalysed by hydroxymethylglutaryl-CoA synthase: mvaS (JDM1_1727).
Pyruvate => Acetyl-CoA. Acetyl-CoA + Formate <=> CoA + Pyruvate (R00212, EC 2.3.1.54). Catalysed by formate C-acetyltransferase: pflB2 (JDM1_2659).
Pyruvate => (S)-2-Acetolactate. (S)-2-Acetolactate + CO2 <=> 2 Pyruvate (R00226, EC 2.2.1.6). Catalysed by acetolactate synthase I/II/III large subunit: als (JDM1_0834).
(S)-2-Acetolactate => (R)-Acetoin. (S)-2-Acetolactate <=> (R)-Acetoin + CO2 (R02948, EC 4.1.1.5). Catalysed by acetolactate decarboxylase: aldB (JDM1_1694).
Butanal => Butanoyl-CoA. Butanal + CoA + NAD+ <=> Butanoyl-CoA + NADH + H+ (R01172, EC 1.2.1.10). Catalysed by acetaldehyde dehydrogenase / alcohol dehydrogenase: acdH (JDM1_0292), adhE (JDM1_2930).

The pathway described above: Butanoate metabolism - Lactiplantibacillus plantarum JDM1
KEGG pathway lpj00650
Class: Metabolism > Carbohydrate metabolism
